Organism: Novosphingobium fuchskuhlense. Proteins placed by automatic annotation (unreviewed entries).

Sub-pathway: dimethylallyl diphosphate from (2E)-4-hydroxy-3-methylbutenyl diphosphate
Step 1 of 1: 4-hydroxy-3-methylbut-2-enyl diphosphate reductase (EC 1.17.7.4). Genes: ispH (AQZ52_15125, A0A117USS5)
  isopentenyl diphosphate + 2 oxidized [2Fe-2S]-[ferredoxin] + H2O = (2E)-4-hydroxy-3-methylbut-2-enyl diphosphate + 2 reduced [2Fe-2S]-[ferredoxin] + 2 H(+) [RHEA:24488]
  dimethylallyl diphosphate + 2 oxidized [2Fe-2S]-[ferredoxin] + H2O = (2E)-4-hydroxy-3-methylbut-2-enyl diphosphate + 2 reduced [2Fe-2S]-[ferredoxin] + 2 H(+) [RHEA:24825]

Pathway: dimethylallyl diphosphate biosynthesis (isoprenoid biosynthesis) in Novosphingobium fuchskuhlense.
